A KEGG organism pathway
Organism: Limnobaculum parvum (Prokaryotes > Bacteria > Enterobacteria > Limnobaculum)
Derived from the reference map by orthology, which does not show that the pathway is active here.

Genes
* HYN51_06935: RNA polymerase sigma factor RpoD [K03086]
* HYN51_07510: RNA polymerase factor sigma-54 [K03092]

This pathway is Flagellar assembly - Limnobaculum parvum.
KEGG pathway lpv02040
Class: Cellular Processes > Cell motility
